1,4-dihydroxy-2-naphthoate biosynthesis in Rubrobacter tropicus

Class: Quinol/quinone metabolism. Proteins placed by automatic annotation (unreviewed entries).

Sub-pathway: 1,4-dihydroxy-2-naphthoate from chorismate
Step 2 of 7: 2-succinyl-5-enolpyruvyl-6-hydroxy-3-cyclohexene-1-carboxylic-acid synthase (EC 2.2.1.9). Genes: menD (GBA63_16235, A0A6G8QC02)
  isochorismate + 2-oxoglutarate + H(+) = 5-enolpyruvoyl-6-hydroxy-2-succinyl-cyclohex-3-ene-1-carboxylate + CO2 [RHEA:25593]
Step 3 of 7: 2-succinyl-6-hydroxy-2,4-cyclohexadiene-1-carboxylate synthase (EC 4.2.99.20). Genes: menH (GBA63_16225, A0A6G8QC52)
  5-enolpyruvoyl-6-hydroxy-2-succinyl-cyclohex-3-ene-1-carboxylate = (1R,6R)-6-hydroxy-2-succinyl-cyclohexa-2,4-diene-1-carboxylate + pyruvate [RHEA:25597]
Step 4 of 7: o-succinylbenzoate synthase (EC 4.2.1.113). Genes: menC (GBA63_16205, A0A6G8QBY2)
  (1R,6R)-6-hydroxy-2-succinyl-cyclohexa-2,4-diene-1-carboxylate = 2-succinylbenzoate + H2O [RHEA:10196]
Step 6 of 7: 1,4-dihydroxy-2-naphthoyl-CoA synthase (EC 4.1.3.36). Genes: menB (GBA63_16210, A0A6G8QBZ3)
  2-succinylbenzoyl-CoA + H(+) = 1,4-dihydroxy-2-naphthoyl-CoA + H2O [RHEA:26562]
